D-alanine biosynthesis in Spirosoma linguale DSM 74

Class: Amino-acid biosynthesis. Proteins placed by automatic annotation (unreviewed entries).

Sub-pathway: D-alanine from L-alanine
Step 1 of 1: alanine racemase (EC 5.1.1.1). Genes: Slin_2266 (D2QEN5)
  L-alanine = D-alanine [RHEA:20249]
